Biotin metabolism - Corynebacterium suedekumii
KEGG pathway csue00780
Organism: Corynebacterium suedekumii (Prokaryotes > Bacteria > Actinomycetota > Corynebacterium)
Projected from a reference pathway through KEGG orthologs, so not all of it need apply to this organism.
Only part of this genome's gene assignments is listed here.
Class: Metabolism > Metabolism of cofactors and vitamins

Biotin (vitamin H or vitamin B7) is the essential cofactor of biotin-dependent carboxylases, such as pyruvate carboxylase and acetyl-CoA carboxylase. Mammals cannot synthesize biotin, while in bacteria, fungi, and plants it is synthesized from pimelate thioester through different pathways. In E. coli and many organisms, pimelate thioester is derived from malonyl-ACP. The pathway starts with the methylation to malonyl-ACP methyl ester, followed by the fatty acid chain elongation cycle to form pimeloyl-ACP methyl ester, which is then demethylated to form pimeloyl-ACP. Pimeloyl-ACP is converted to biotin through the final four steps in the biotin bicyclic ring assembly, which are conserved among biotin-producing organisms. In B. subtilis, biotin is derived from pimeloyl-ACP formed by oxidative cleavage of long-chain acyl-ACPs. Some bacteria synthesize biotin from pimeloyl-CoA derived from pimelate. Biotin is covalently attached to biotin-dependent carboxylase by biotin protein ligase, also known as holocarboxylase synthase in mammals, to form an active holocarboxylase. After degradation of the biotinylated carboxylase into biocytin, it is further degraded by biotinidase to release free biotin, which is recycled in holocarboxylase synthesis. Biotin is catabolized by beta-oxidation of the valeric acid side chain or oxidation of sulfur in the heterocyclic ring.

## Reactions
- Dethiobiotin => Biotin. Dethiobiotin + Sulfur donor + 2 S-Adenosyl-L-methionine + 2 e- + 2 H+ <=> Biotin + 2 L-Methionine + 2 5'-Deoxyadenosine (R01078, EC 2.8.1.6). Catalysed by biotin synthase: bioB (QP029_04250).
- Biotin => Biotinyl-5'-AMP. ATP + Biotin <=> Diphosphate + Biotinyl-5'-AMP (R01074, EC 6.3.4.15). Catalysed by BirA family transcriptional regulator, biotin operon repressor / biotin---[acetyl-CoA-carboxylase] ligase: QP029_06735.
- Biotinyl-5'-AMP => Holo-[carboxylase]. Biotinyl-5'-AMP + Apo-[carboxylase] <=> AMP + Holo-[carboxylase] (R05145, EC 6.3.4.15). Catalysed by BirA family transcriptional regulator, biotin operon repressor / biotin---[acetyl-CoA-carboxylase] ligase: QP029_06735.
